Clusters of the STRING functional association network
Organism: Strongylocentrotus purpuratus
Each line gives the genes, then the name.

W4XA89_STRPU, W4XBX8_STRPU, W4XJG5_STRPU, W4XU34_STRPU, W4XVC5_STRPU, W4XZ13_STRPU, W4Y4P5_STRPU, W4YTG5_STRPU, W4YYE5_STRPU, W4YYQ9_STRPU, W4Z2G2_STRPU, W4Z742_STRPU, W4Z7E8_STRPU, W4Z979_STRPU, W4ZJ90_STRPU -> Transcription export complex, and poly(A)+ mRNA export from nucleus
W4XBX8_STRPU, W4XJG5_STRPU, W4XU34_STRPU, W4XVC5_STRPU, W4Y4P5_STRPU, W4YTG5_STRPU, W4Z2G2_STRPU, W4Z742_STRPU, W4Z7E8_STRPU, W4Z979_STRPU -> THO complex, and C-terminal duplication domain of Friend of PRMT1
W4XBX8_STRPU, W4XJG5_STRPU, W4XU34_STRPU, W4Z2G2_STRPU, W4Z7E8_STRPU -> THO complex
W4X9X6_STRPU, W4X9X7_STRPU, W4Y6T8_STRPU, W4Y6T9_STRPU, W4Z788_STRPU -> MIF4G like, and Arsenite-resistance protein 2
W4XGR1_STRPU, W4XHR7_STRPU, W4XIY3_STRPU, W4XN79_STRPU, W4XUR7_STRPU, W4XUR8_STRPU, W4XUS5_STRPU, W4XXQ3_STRPU, W4XXZ5_STRPU, W4XZ06_STRPU, W4XZ92_STRPU, W4Y849_STRPU, W4Y8U1_STRPU, W4YCQ6_STRPU, W4YG50_STRPU, W4YGC3_STRPU, W4YJS1_STRPU, W4YLT3_STRPU, W4YNP2_STRPU, W4YNY8_STRPU, W4YRL6_STRPU, W4YTD1_STRPU, W4YUQ7_STRPU, W4YV24_STRPU, W4YWM2_STRPU, W4Z6K8_STRPU, W4Z832_STRPU, W4ZB48_STRPU, W4ZDE6_STRPU, W4ZE64_STRPU, W4ZEG5_STRPU, W4ZGU5_STRPU -> Nuclear-transcribed mRNA catabolic process, nonsense-mediated decay, and ASAP complex
W4XIY3_STRPU, W4XUR7_STRPU, W4XUR8_STRPU, W4XXQ3_STRPU, W4XXZ5_STRPU, W4XZ06_STRPU, W4XZ92_STRPU, W4Y849_STRPU, W4Y8U1_STRPU, W4YCQ6_STRPU, W4YG50_STRPU, W4YGC3_STRPU, W4YJS1_STRPU, W4YLT3_STRPU, W4YNP2_STRPU, W4YNY8_STRPU, W4YRL6_STRPU, W4YTD1_STRPU, W4YUQ7_STRPU, W4YV24_STRPU, W4YWM2_STRPU, W4Z6K8_STRPU, W4Z832_STRPU, W4ZDE6_STRPU, W4ZE64_STRPU, W4ZEG5_STRPU -> Nuclear-transcribed mRNA catabolic process, nonsense-mediated decay
W4XIY3_STRPU, W4XXQ3_STRPU, W4XZ06_STRPU, W4Y849_STRPU, W4YGC3_STRPU, W4YRL6_STRPU, W4YTD1_STRPU, W4YUQ7_STRPU, W4YV24_STRPU, W4YWM2_STRPU, W4ZDE6_STRPU, W4ZEG5_STRPU -> Exon-exon junction complex, and Replication fork reversal
W4XXQ3_STRPU, W4Y849_STRPU, W4YGC3_STRPU, W4YUQ7_STRPU, W4YV24_STRPU, W4ZEG5_STRPU -> Exon-exon junction complex, and PWI, domain in splicing factors
W4XUR7_STRPU, W4XUR8_STRPU, W4XXZ5_STRPU, W4XZ92_STRPU, W4Y8U1_STRPU, W4YCQ6_STRPU, W4YG50_STRPU, W4YJS1_STRPU, W4YLT3_STRPU, W4Z6K8_STRPU, W4Z832_STRPU, W4ZE64_STRPU -> Nuclear-transcribed mRNA catabolic process, nonsense-mediated decay
W4XZ92_STRPU, W4YJS1_STRPU, W4Z6K8_STRPU, W4Z832_STRPU, W4ZE64_STRPU -> Telomerase activating protein Est1, and RNA helicase (UPF2 interacting domain)
W4XGR1_STRPU, W4XHR7_STRPU, W4XN79_STRPU, W4XUS5_STRPU, W4ZB48_STRPU -> RNSP1-SAP18 binding (RSB) motif, and Desmosome
W4XGG4_STRPU, W4XM64_STRPU, W4YDH7_STRPU, W4ZCC5_STRPU, W4ZFI7_STRPU -> Mixed, incl. MWP complex, and Acetylcholine receptor binding
